Cobalamine/B12 biosynthesis in Anaeropeptidivorans aminofermentans M39

Genome GCF_940670685.1 (Clostridia); 16 of 24 orthologous groups present.

- CobF, Precorrin-2 methylase (COG2243; EC 2.1.1.130): NBX03_RS12405 (WP_250228080.1, 229 aa)
  precorrin-2 + S-adenosyl-L-methionine = precorrin-3A + S-adenosyl-L-homocysteine + H(+)
- CobJ, Precorrin-3B methylase (COG1010; EC 2.1.1.131): NBX03_RS12390 (WP_250228077.1, 242 aa)
  precorrin-3B + S-adenosyl-L-methionine = precorrin-4 + S-adenosyl-L-homocysteine + 3 H(+)
- CobM, Precorrin-4 methylase (COG2875; EC 2.1.1.133;EC 2.1.1.271): NBX03_RS12400 (WP_250228079.1, 254 aa)
  precorrin-4 + S-adenosyl-L-methionine = precorrin-5 + S-adenosyl-L-homocysteine; Co-precorrin-4 + S-adenosyl-L-methionine = Co-precorrin-5A + S-adenosyl-L-homocysteine + H(+)
- CobK, Precorrin-6x reductase (COG2099; EC 1.3.1.54): NBX03_RS12385 (WP_250228076.1, 246 aa)
  precorrin-6B + NADP(+) = precorrin-6A + NADPH + 2 H(+)
- CobL, Precorrin-6B methylase 1 (COG2241; EC 2.1.1.132): NBX03_RS12380 (WP_250228075.1, 399 aa)
  precorrin-6B + 2 S-adenosyl-L-methionine = precorrin-8X + 2 S-adenosyl-L-homocysteine + CO2 + 3 H(+)
- CobL, Precorrin-6B methylase 2 (COG2242; EC 2.1.1.132): NBX03_RS12380 (WP_250228075.1, 399 aa)
  precorrin-6B + 2 S-adenosyl-L-methionine = precorrin-8X + 2 S-adenosyl-L-homocysteine + CO2 + 3 H(+)
- CobH, Precorrin-8X methylmutase CbiC/CobH (COG2082; EC 5.4.99.61): NBX03_RS12355 (WP_250228070.1, 213 aa)
  precorrin-8X + 3 H(+) = hydrogenobyrinate
- CobB, Cobyrinic acid a,c-diamide synthase (COG1797; EC 6.3.5.9;EC6.3.5.11): NBX03_RS12375 (WP_250228074.1, 459 aa)
  hydrogenobyrinate + 2 L-glutamine + 2 ATP + 2 H2O = hydrogenobyrinate a,c-diamide + 2 L-glutamate + 2 ADP + 2 phosphate + 2 H(+); cob(II)yrinate + 2 L-glutamine + 2 ATP + 2 H2O = cob(II)yrinate a,c diamide + 2 L-glutamate + 2 ADP + 2 phosphate + 2 H(+)
- CobQ, Cobyric acid synthase (COG1492; EC 6.3.5.10): NBX03_RS12360 (WP_250228071.1, 496 aa)
  adenosylcob(III)yrinate a,c-diamide + 4 L-glutamine + 4 ATP + 4 H2O = adenosylcob(III)yrate + 4 L-glutamate + 4 ADP + 4 phosphate + 4 H(+)
- CbiB, Cobalamin biosynthesis protein CobD/CbiB (COG1270; EC 6.3.1.10): NBX03_RS12370 (WP_250228073.1, 319 aa)
  (1) (R)-1-aminopropan-2-yl phosphate + adenosylcob(III)yrate + ATP = adenosylcob(III)inamide phosphate + ADP + phosphate + H(+). (2) (R)-1-aminopropan-2-ol + adenosylcob(III)yrate + ATP = adenosylcob(III)inamide + ADP + phosphate + H(+)
- CobU, Adenosyl cobinamide kinase/adenosyl cobinamide phosphate guanylyltransferase (COG2087; EC 2.7.7.62;EC 2.7.1.156): NBX03_RS07095 (WP_250230055.1, 190 aa), NBX03_RS07105 (WP_250230057.1, 124 aa)
  adenosylcob(III)inamide phosphate + GTP + H(+) = adenosylcob(III)inamide-GDP + diphosphate; (1) adenosylcob(III)inamide + GTP = adenosylcob(III)inamide phosphate + GDP + H(+). (2) adenosylcob(III)inamide + ATP = adenosylcob(III)inamide phosphate + ADP + H(+)
- CobS, Cobalamin synthase CobS (adenosylcobinamide-GDP ribazoletransferase) (COG0368; EC 2.7.8.26): NBX03_RS07100 (WP_250230056.1, 251 aa)
  (1) alpha-ribazole + adenosylcob(III)inamide-GDP = adenosylcob(III)alamin + GMP + H(+). (2) alpha-ribazole 5'-phosphate + adenosylcob(III)inamide-GDP = adenosylcob(III)alamin 5'-phosphate + GMP + H(+)
- CbiK, Cobalamin biosynthesis protein CbiK, Co2+ chelatase (COG4822; EC 4.99.1.3): NBX03_RS12415 (WP_250228082.1, 258 aa)
  (1) Co-sirohydrochlorin + 2 H(+) = sirohydrochlorin + Co(2+). (2) Co-precorrin-2 + 3 H(+) = precorrin-2 + Co(2+)
- CbiG, Cobalt-precorrin 5A hydrolase (COG2073; EC 3.7.1.12): NBX03_RS12395 (WP_250228078.1, 333 aa)
  Co-precorrin-5A + H2O = Co-precorrin-5B + acetaldehyde + H(+)
- CbiD, Cobalt-precorrin-5B methyltransferase (COG1903; EC 2.1.1.195): NBX03_RS12410 (WP_250228081.1, 378 aa)
  Co-precorrin-5B + S-adenosyl-L-methionine = Co-precorrin-6A + S-adenosyl-L-homocysteine
- CobT, NaMN:DMB phosphoribosyltransferase (COG2038; EC 2.4.2.21): NBX03_RS07090 (WP_250230054.1, 364 aa)
  5,6-dimethylbenzimidazole + nicotinate beta-D-ribonucleotide = alpha-ribazole 5'-phosphate + nicotinate + H(+)
Not found in this genome: CysG (COG0007), CobN (COG1429), CobT2 (COG4547), BtuR (COG2109), PduO (COG2096), CobY (COG2266), SirB (COG2138), CbiZ (COG1865)
